A KEGG organism pathway
Organism: Lelliottia sp. WB101 (Prokaryotes > Bacteria > Enterobacteria > Lelliottia)
The steps and any description are KEGG's general ones. This genome's genes are matched to them by orthology.

[Reactions]
L-Aspartate => L-Asparagine. ATP + L-Aspartate + Ammonia <=> AMP + Diphosphate + L-Asparagine (R00483, EC 6.3.1.1). Catalysed by aspartate--ammonia ligase: DAI21_04520.
L-Asparagine => L-Aspartate. L-Asparagine + H2O <=> L-Aspartate + Ammonia (R00485, EC 3.5.1.1). Catalysed by L-asparaginase: DAI21_17840; L-asparaginase / beta-aspartyl-peptidase: DAI21_19575.
3-Cyano-L-alanine => gamma-Glutamyl-beta-cyanoalanine. 3-Cyano-L-alanine + L-Glutamate <=> gamma-Glutamyl-beta-cyanoalanine + H2O (R03970, EC 2.3.2.2). Catalysed by gamma-glutamyltranspeptidase / glutathione hydrolase: DAI21_00115, DAI21_06065.
3-Aminopropiononitrile => gamma-Glutamyl-beta-aminopropiononitrile. 3-Aminopropiononitrile + L-Glutamate <=> gamma-Glutamyl-beta-aminopropiononitrile + H2O (R03971, EC 2.3.2.2). Catalysed by gamma-glutamyltranspeptidase / glutathione hydrolase: DAI21_00115, DAI21_06065.
Dhurrin => (S)-4-Hydroxymandelonitrile. Dhurrin + H2O <=> (S)-4-Hydroxymandelonitrile + beta-D-Glucose (R10035, EC 3.2.1.21). Catalysed by beta-glucosidase: DAI21_12450.
Glycine <=> L-Serine. 5,10-Methylenetetrahydrofolate + Glycine + H2O <=> Tetrahydrofolate + L-Serine (R00945, EC 2.1.2.1). Catalysed by glycine hydroxymethyltransferase: DAI21_10915.
Prunasin => Mandelonitrile. Prunasin + H2O <=> Mandelonitrile + D-Glucose (R02558, EC 3.2.1.21). Catalysed by beta-glucosidase: DAI21_12450.
Amygdalin => Prunasin. Prunasin + D-Glucose <=> Amygdalin + H2O (R02985, EC 3.2.1.21). Catalysed by beta-glucosidase: DAI21_12450.
Lotaustralin => (2R)-2-Hydroxy-2-methylbutanenitrile. Lotaustralin + H2O <=> (2R)-2-Hydroxy-2-methylbutanenitrile + beta-D-Glucose (R10039, EC 3.2.1.21). Catalysed by beta-glucosidase: DAI21_12450.
Linamarin => Acetone cyanohydrin. Linamarin + H2O <=> Acetone cyanohydrin + beta-D-Glucose (R10040, EC 3.2.1.21). Catalysed by beta-glucosidase: DAI21_12450.

This pathway is Cyanoamino acid metabolism - Lelliottia sp. WB101.
KEGG pathway lew00460
Class: Metabolism > Metabolism of other amino acids
